Pathway: Biosynthesis of type II polyketide backbone - Streptomyces stoeckheimensis
KEGG pathway ssto01056
Organism: Streptomyces stoeckheimensis (Prokaryotes > Bacteria > Actinomycetota > Streptomyces)
The steps and any description are KEGG's general ones. This genome's genes are matched to them by orthology.
Only part of this genome's gene assignments is listed here.
Class: Metabolism > Metabolism of terpenoids and polyketides

## Reactions
  Malonyl-CoA => 3,5,7,9,11,13,15-Heptaoxo-hexadecanoyl-[acp]. 8 Malonyl-CoA + Acyl-carrier protein <=> 3,5,7,9,11,13,15-Heptaoxo-hexadecanoyl-[acp] + 8 CO2 + 8 CoA (R09258, EC 2.3.1.-). Catalysed by minimal PKS chain-length factor (CLF/KS beta): ACE1OC_42510; minimal PKS acyl carrier protein: ACE1OC_42515.
  3,5,7,9,11,13,15-Heptaoxo-hexadecanoyl-[acp] <=> 7,9,12-Octaketide intermediate 1 (R09259). Catalysed by minimal PKS chain-length factor (CLF/KS beta): ACE1OC_42510; minimal PKS acyl carrier protein: ACE1OC_42515.
  7,9,12-Octaketide intermediate 1 => 7,9,12-Octaketide intermediate 2. 7,9,12-Octaketide intermediate 1 + NADPH + H+ <=> 7,9,12-Octaketide intermediate 2 + NADP+ (R09262, EC 1.1.1.-). Catalysed by ketoreductase: fabG (ACE1OC_42520).
  Malonamoyl-[acyl-carrier protein] + Malonyl-CoA => 18-Carbamoyl-3,5,7,9,11,13,15,17-octaoxooctadecanoyl-[acp]. Malonamoyl-[acyl-carrier protein] + 8 Malonyl-CoA <=> 18-Carbamoyl-3,5,7,9,11,13,15,17-octaoxooctadecanoyl-[acp] + 8 CO2 + 8 CoA (R11516, EC 2.3.1.260). Catalysed by minimal PKS chain-length factor (CLF/KS beta): ACE1OC_42510; minimal PKS acyl carrier protein: ACE1OC_42515.
  18-Carbamoyl-3,5,7,9,11,13,15,17-octaoxooctadecanoyl-[acp] => C-9 Reduced nonaketamide. 18-Carbamoyl-3,5,7,9,11,13,15,17-octaoxooctadecanoyl-[acp] + NADPH + H+ <=> C-9 Reduced nonaketamide + NADP+ (R06642, EC 1.1.1.-). Catalysed by ketoreductase: fabG.
  Malonyl-CoA => 3,5,7,9,11,13,15,17,19-Nonaoxo-eicosanoyl-[acp]. 10 Malonyl-CoA + Acyl-carrier protein <=> 3,5,7,9,11,13,15,17,19-Nonaoxo-eicosanoyl-[acp] + 10 CO2 + 10 CoA (R06643, EC 2.3.1.235, 2.3.1.-). Catalysed by minimal PKS chain-length factor (CLF/KS beta): ACE1OC_42510; minimal PKS acyl carrier protein: ACE1OC_42515.
  7,9,12-Decaketide intermediate 1 => 7,9,12-Decaketide intermediate 2. 7,9,12-Decaketide intermediate 1 + NADPH + H+ <=> 7,9,12-Decaketide intermediate 2 + NADP+ (R09263, EC 1.1.1.-). Catalysed by ketoreductase: fabG.
  Acetyl-CoA + Malonyl-CoA => 3,5,7,9,11,13,15-Heptaoxo-hexadecanoyl-[acp]. Acetyl-CoA + 7 Malonyl-CoA + Acyl-carrier protein <=> 3,5,7,9,11,13,15-Heptaoxo-hexadecanoyl-[acp] + 7 CO2 + 7 CoA (R06635, EC 2.3.1.-). Catalysed by minimal PKS chain-length factor (CLF/KS beta): ACE1OC_42510; minimal PKS acyl carrier protein: ACE1OC_42515.
  Butanoyl-CoA + Malonyl-CoA => 3,5,7,9,11,13,15-Heptaoxo-octadecanoyl-[acp]. Butanoyl-CoA + 7 Malonyl-CoA + Acyl-carrier protein <=> 3,5,7,9,11,13,15-Heptaoxo-octadecanoyl-[acp] + 7 CO2 + 7 CoA (R06637, EC 2.3.1.-). Catalysed by minimal PKS chain-length factor (CLF/KS beta): ACE1OC_42510; minimal PKS acyl carrier protein: ACE1OC_42515.
  Malonyl-CoA + Propanoyl-CoA => 3,5,7,9,11,13,15,17,19-Nonaoxo-henicosanoyl-[acp]. Propanoyl-CoA + 9 Malonyl-CoA + Acyl-carrier protein <=> 3,5,7,9,11,13,15,17,19-Nonaoxo-henicosanoyl-[acp] + 9 CO2 + 9 CoA (R06644, EC 2.3.1.-). Catalysed by minimal PKS chain-length factor (CLF/KS beta): ACE1OC_42510; minimal PKS acyl carrier protein: ACE1OC_42515.
  Links 7,9,12-Decaketide intermediate 4 and 7,9,12-Decaketide intermediate 5. 7,9,12-Decaketide intermediate 4 + NADPH + H+ <=> 7,9,12-Decaketide intermediate 5 + NADP+ (R09264, EC 1.1.1.-). Catalysed by ketoreductase: fabG.
  Butanoyl-CoA + Malonyl-CoA => 3,5,7,9,11,13,15,17,19-Nonaoxo-docosanoyl-[acp]. Butanoyl-CoA + 9 Malonyl-CoA + Acyl-carrier protein <=> 3,5,7,9,11,13,15,17,19-Nonaoxo-docosanoyl-[acp] + 9 CO2 + 9 CoA (R06645, EC 2.3.1.-). Catalysed by minimal PKS chain-length factor (CLF/KS beta): ACE1OC_42510; minimal PKS acyl carrier protein: ACE1OC_42515.
